Pathway: Dorso-ventral axis formation - Triplophysa dalaica
KEGG pathway tdw04320
Organism: Triplophysa dalaica (Eukaryotes > Animals > Fishes > Cypriniformes)
The steps and any description are KEGG's general ones. This genome's genes are matched to them by orthology.
Class: Organismal Systems > Development and regeneration

## Interactions and regulation (reference wiring, genes placed by orthology)
* Key: -> activation, -| inhibition, => induced expression, =| repressed expression, --- binding, -+- dissociation, ..> indirect effect, -/- lost interaction, ... state change.
* egfra/130412958 [EGFR] -> grb2b
* sos1/sos2 --- grb2b
* kras/zgc:55558 --- grb2b
* kras/zgc:55558 -> braf
* braf phosphorylates map2k1
* map2k1 phosphorylates mapk1/mapk3
* mapk1/mapk3 phosphorylates ets1
* mapk1/mapk3 -| etv7/etv6

## Genes
* zgc:114123 (130409489): spire [K02098]
* spire2 (130414557): spire [K02098]
* spire1b (130433412): spire [K02098]
* piwil1 (130407287): piwi-like protein 1 [K02156]
* piwil2 (130419984): piwi-like protein 2 [K02156]
* fmn2b (130438887): formin 2 [K02184]
* notch1a (130407700): Notch 1 [K02599]
* notch1b (130419057): Notch 1 [K02599]
* cpeb4b (130407498): cytoplasmic polyadenylation element-binding protein [K02602]
* cpeb2 (130409154): cytoplasmic polyadenylation element-binding protein [K02602]
* cpeb1a (130414605): cytoplasmic polyadenylation element-binding protein [K02602]
* cpeb1b (130423893): cytoplasmic polyadenylation element-binding protein [K02602]
* cpeb3 (130431329): cytoplasmic polyadenylation element-binding protein [K02602]
* cpeb4a (130437940): cytoplasmic polyadenylation element-binding protein [K02602]
* ets1 (130435565): protein C-ets-1 isoform X1 [K02678]
* sos1 (130410242): son of sevenless homolog 1 isoform X1 [K03099]
* sos2 (130432252): son of sevenless homolog 2 [K03099]
* etv7 (130409322): transcription factor ETV7 isoform X1 [K03211]
* etv6 (130420569): transcription factor ETV6 isoform X1 [K03211]
* 130412958: epidermal growth factor receptor-like [K04361; EC 2.7.10.1]
* egfra (130417299): epidermal growth factor receptor [K04361; EC 2.7.10.1]
* grb2b (130426551): growth factor receptor-bound protein 2b [K04364]
* braf (130420618): LOW QUALITY PROTEIN: serine/threonine-protein kinase B-raf [K04365; EC 2.7.11.1]
* map2k1 (130435775): dual specificity mitogen-activated protein kinase kinase 1 [K04368; EC 2.7.12.2]
* mapk1 (130419097): mitogen-activated protein kinase 1 [K04371; EC 2.7.11.24]
* mapk3 (130425784): mitogen-activated protein kinase 3 [K04371; EC 2.7.11.24]
* kras (130414055): GTPase KRas isoform X1 [K07827]
* zgc:55558 (130425672): GTPase KRas [K07827]
* notch2 (130439885): Notch 2 [K20994]
* notch3 (130425699): Notch 3 [K20995]
